EMBL GEMs Amycolatopsis methanolica 239: TCA cycle
Organism: Amycolatopsis methanolica 239
4 reactions and 8 genes.
The model file names no subsystems; reactions are grouped by the subsystem or pathway that their identifiers have in BiGG, VMH, KEGG or MetaCyc, so a group may be only a fragment of its pathway.

1. 2-oxoglutarate synthase (rev), EC 1.2.7.3
   2-Oxoglutarate + CoA + H+ + Oxidized ferredoxin -> CO2 + Succinyl-CoA + Reduced ferredoxin  (cytosol)

2. Pyruvate carboxylase, EC 6.4.1.1
   ATP + Bicarbonate + Pyruvate -> ADP + H+ + Oxaloacetate + Phosphate  (cytosol)
   Genes: WP_017982949.1 or WP_017987504.1 or WP_026153226.1 or WP_026153312.1

3. Pyruvate dehydrogenase (dihydrolipoamide dehydrogenase) reversible, EC 1.8.1.4
   NAD+ + Dihydrolipoamide -> H+ + NADH + Lipoamide  (cytosol)
   Genes: WP_017984075.1 or WP_017984268.1 or (WP_017986815.1 and WP_020486724.1)

4. Oxoglutarate dehydrogenase (lipoamide), EC 1.2.4.2
   2-Oxoglutarate + H+ + Lipoamide <-> CO2 + S Succinyldihydrolipoamide  (cytosol)

Genes: WP_017982949.1, WP_017987504.1, WP_026153226.1, WP_026153312.1, WP_017984075.1, WP_017984268.1, WP_017986815.1, WP_020486724.1